MapMan bin: Protein modification > phosphorylation > TKL protein kinase superfamily > protein kinase (LRK10-1-like)
Species: Eragrostis curvula
Database: MapMan bin assignment (PLAZA 5.0)
Identifier: 18.4.1.20
Parent bin: Protein modification > phosphorylation > TKL protein kinase superfamily

Genes assigned to this bin (3):
- EJB05_31729
- EJB05_31731
- EJB05_03987
